Selenocompound metabolism in Trichoplax adhaerens
Subsystem of Path2Models BMID000000141392, a genome-scale metabolic model of Trichoplax adhaerens. It holds 11 reactions and 10 genes.
The model assigns no subsystems; reactions are grouped by the KEGG pathway of their KEGG reaction, so a group may be only a fragment of its pathway. Arrows are two-way because the pipeline did not curate directions.

reaction | equation | compartment | EC | gene rule | PMID
Hydrogen selenide:NADP+ oxidoreductase | 2 H(+) + 3 H2O + 3 NADP(+) + hydrogen selenide <-> 5 H(+) + selenous acid + 3 NADPH | intracellular | 1.8.1.2, 1.8.1.9 | TRIADDRAFT_19325 or TRIADDRAFT_50766 | -
ATP:selenide, water phosphotransferase | H2O + ATP + hydrogen selenide <-> H(+) + selenophosphate + AMP + phosphate | intracellular | 2.7.9.3 | TRIADDRAFT_50357 | -
selenophosphate:O-phospho-L-seryl-tRNA(Sec) selenium transferase | selenophosphate + H2O + O-Phosphoseryl-tRNA(Sec) <-> 2 phosphate + L-selenocysteinyl-tRNA(Sec) | intracellular | 2.9.1.2 | TRIADDRAFT_50605 | -
L-methionine:methylselenopyruvate aminotransferase | Se-methyl-L-selenocysteine zwitterion + 4-methylthio-2-oxobutanoate <-> Methylselenopyruvate + L-methionine zwitterion | intracellular | 2.6.1.- | TRIADDRAFT_20976 | -
L-seryl-tRNA(Sec) kinase | ATP + L-seryl-tRNA(Sec) <-> O-Phosphoseryl-tRNA(Sec) + ADP | intracellular | 2.7.1.164 | TRIADDRAFT_58609 | -
L-selenocysteine selenide-lyase (L-alanine-forming) | H(+) + L-alanine zwitterion + an oxidized electron acceptor + hydrogen selenide <-> AH2 + L-selenocysteine zwitterion | intracellular | 4.4.1.16 | TRIADDRAFT_57638 | -
ATP:selenate adenylyltransferase | 2 H(+) + selenic acid + ATP <-> 2 H(+) + diphosphate(3-) + adenosine 5'-phosphoselenate | intracellular | 2.7.7.4 | TRIADDRAFT_22394 | -
Selenomethionine:tRNAMet ligase (AMP-forming) | diphosphate(3-) + AMP + Sem-tRNA(Met) <-> L-selenomethionine + ATP + tRNA(Met) | intracellular | 6.1.1.10 | TRIADDRAFT_31114 | -
Selenomethionine methanethiol-lyase (deaminating) | NH4(+) + 2-oxobutanoate + methylselenol <-> L-selenomethionine + H2O | intracellular | 4.4.1.1, 4.4.1.11 | TRIADDRAFT_36312 | -
Se-methyl-L-selenocysteine methaneselenol-lyase (deaminating; pyruvate-forming) | H2O + Se-methyl-L-selenocysteine zwitterion <-> NH4(+) + pyruvate + methylselenol | intracellular | 4.4.1.16 | TRIADDRAFT_57638 | -
methaneselenol:NADP+ oxidoreductase | 2 H2O + 2 NADP(+) + methylselenol <-> 2 H(+) + Methylselenic acid + 2 NADPH | intracellular | 1.8.1.9 | TRIADDRAFT_19325 or TRIADDRAFT_50766 | -

Genes: TRIADDRAFT_19325, TRIADDRAFT_50766, TRIADDRAFT_50357, TRIADDRAFT_31114, TRIADDRAFT_20976, TRIADDRAFT_58609, TRIADDRAFT_50605, TRIADDRAFT_36312, TRIADDRAFT_57638, TRIADDRAFT_22394